1,4-dihydroxy-2-naphthoate biosynthesis in Isoptericola dokdonensis DS-3

Class: Quinol/quinone metabolism. Proteins placed by automatic annotation (unreviewed entries).

Sub-pathway: 1,4-dihydroxy-2-naphthoate from chorismate
Step 2 of 7: 2-succinyl-5-enolpyruvyl-6-hydroxy-3-cyclohexene-1-carboxylic-acid synthase (EC 2.2.1.9). Genes: menD (I598_1727, A0A161I1Q2)
  isochorismate + 2-oxoglutarate + H(+) = 5-enolpyruvoyl-6-hydroxy-2-succinyl-cyclohex-3-ene-1-carboxylate + CO2 [RHEA:25593]
Step 4 of 7: o-succinylbenzoate synthase (EC 4.2.1.113). Genes: catB (I598_1728, A0A168FBI9)
  (1R,6R)-6-hydroxy-2-succinyl-cyclohexa-2,4-diene-1-carboxylate = 2-succinylbenzoate + H2O [RHEA:10196]
Step 6 of 7: 1,4-dihydroxy-2-naphthoyl-CoA synthase (EC 4.1.3.36). Genes: menB (I598_1730, A0A161I6Z7)
  2-succinylbenzoyl-CoA + H(+) = 1,4-dihydroxy-2-naphthoyl-CoA + H2O [RHEA:26562]
